Organism: Populus alba x Populus glandulosa

Ligands in cell-cell communication lists:
Pag.A04G002141.1.v3.1: listed by PlantPhoneDB; from orthologs
Pag.A05G001438.1.v3.1: listed by PlantPhoneDB; from orthologs
Pag.A05G002402.1.v3.1: listed by PlantPhoneDB; from orthologs
Pag.A05G002402.2.v3.1: listed by PlantPhoneDB; from orthologs
Pag.A05G002636.1.v3.1: listed by PlantPhoneDB; from orthologs
Pag.A05G002636.2.v3.1: listed by PlantPhoneDB; from orthologs
Pag.A10G001593.7.v3.1: listed by PlantPhoneDB; from orthologs
Pag.A10G002432.3.v3.1: listed by PlantPhoneDB; from orthologs
Pag.A10G002432.4.v3.1: listed by PlantPhoneDB; from orthologs
Pag.A10G002432.5.v3.1: listed by PlantPhoneDB; from orthologs
Pag.A10G002432.8.v3.1: listed by PlantPhoneDB; from orthologs
Pag.B01G000642.1.v3.1: listed by PlantPhoneDB; from orthologs
Pag.B04G002101.1.v3.1: listed by PlantPhoneDB; from orthologs
Pag.B05G001434.1.v3.1: listed by PlantPhoneDB; from orthologs
Pag.B05G002383.1.v3.1: listed by PlantPhoneDB; from orthologs
Pag.B05G002383.2.v3.1: listed by PlantPhoneDB; from orthologs
Pag.B06G001940.6.v3.1: listed by PlantPhoneDB; from orthologs
Pag.B07G001099.2.v3.1: listed by PlantPhoneDB; from orthologs
Pag.B10G001354.1.v3.1: listed by PlantPhoneDB; from orthologs
Pag.B10G002194.1.v3.1: listed by PlantPhoneDB; from orthologs
Pag.B10G002194.2.v3.1: listed by PlantPhoneDB; from orthologs

Receptor: Pag.A11G000792.1.v3.1